L-phenylalanine biosynthesis in Bifidobacterium stellenboschense

Class: Amino-acid biosynthesis. Proteins placed by automatic annotation (unreviewed entries).

Sub-pathway: phenylpyruvate from prephenate
Step 1 of 1: prephenate dehydratase (EC 4.2.1.51). Genes: BSTEL_0585 (A0A087DQH4)
  prephenate + H(+) = 3-phenylpyruvate + CO2 + H2O [RHEA:21648]
